Organism: Salegentibacter echinorum. Proteins placed by automatic annotation (unreviewed entries).

Sub-pathway: 1-deoxy-D-xylulose 5-phosphate from D-glyceraldehyde 3-phosphate and pyruvate
Step 1 of 1: 1-deoxy-D-xylulose-5-phosphate synthase (EC 2.2.1.7). Genes: dxs (SAMN05444483_102230, A0A1M5E4M1)
  D-glyceraldehyde 3-phosphate + pyruvate + H(+) = 1-deoxy-D-xylulose 5-phosphate + CO2 [RHEA:12605]

Pathway: 1-deoxy-D-xylulose 5-phosphate biosynthesis (metabolic intermediate biosynthesis) in Salegentibacter echinorum.
